Porphyrin metabolism - Nitratiruptor sp. SB155-2
KEGG pathway nis00860
Organism: Nitratiruptor sp. SB155-2 (Prokaryotes > Bacteria > Campylobacterota > Nitratiruptor)
Projected from a reference pathway through KEGG orthologs, so not all of it need apply to this organism.
Class: Metabolism > Metabolism of cofactors and vitamins

Porphyrins are a group of chemical compounds with the backbone ring structure consisting of four linked pyrrole units. Metal complexes of porphyrins, as well as those of corrinoids with the one-carbon shorter ring structure, play important biological roles. They include iron-containing heme, magnesium-containing chlorophyll, nickel-containing coenzyme F430 and cobalt-containing cobamide (such as vitamin B12 coenzyme) as shown in this map.

Heme biosynthesis, plants and bacteria, glutamate => heme (module M00121, complete in this genome):
Step 1: L-Glutamate => L-Glutamyl-tRNA(Glu). tRNA(Glu) + L-Glutamate + ATP <=> L-Glutamyl-tRNA(Glu) + Diphosphate + AMP (R05578, EC 6.1.1.17). Catalysed by glutamyl-tRNA synthetase: NIS_0801, gltX (NIS_1641).
Step 2: L-Glutamyl-tRNA(Glu) => (S)-4-Amino-5-oxopentanoate. L-Glutamyl-tRNA(Glu) + NADPH + H+ <=> (S)-4-Amino-5-oxopentanoate + tRNA(Glu) + NADP+ (R04109, EC 1.2.1.70). Catalysed by glutamyl-tRNA reductase: hemA (NIS_1024).
Step 3: (S)-4-Amino-5-oxopentanoate => 5-Aminolevulinate. 5-Aminolevulinate <=> (S)-4-Amino-5-oxopentanoate (R02272, EC 5.4.3.8). Catalysed by glutamate-1-semialdehyde 2,1-aminomutase: hemL (NIS_0721).
Step 4: 5-Aminolevulinate => Porphobilinogen. 2 5-Aminolevulinate <=> Porphobilinogen + 2 H2O (R00036, EC 4.2.1.24). Catalysed by porphobilinogen synthase: hemB (NIS_0360).
Step 5: Porphobilinogen => Hydroxymethylbilane. 4 Porphobilinogen + H2O <=> Hydroxymethylbilane + 4 Ammonia (R00084, EC 2.5.1.61). Catalysed by hydroxymethylbilane synthase: hemC (NIS_1020).
Step 6: Hydroxymethylbilane => Uroporphyrinogen III. Hydroxymethylbilane <=> Uroporphyrinogen III + H2O (R03165, EC 4.2.1.75). Catalysed by uroporphyrinogen-III synthase: NIS_1338.
Step 7: Uroporphyrinogen III => Coproporphyrinogen III. Uroporphyrinogen III <=> Coproporphyrinogen III + 4 CO2 (R03197, EC 4.1.1.37). Catalysed by uroporphyrinogen decarboxylase: hemE (NIS_0486).
Step 8: Coproporphyrinogen III => Protoporphyrinogen IX. Coproporphyrinogen III + 2 S-Adenosyl-L-methionine <=> Protoporphyrinogen IX + 2 CO2 + 2 L-Methionine + 2 5'-Deoxyadenosine (R06895, EC 1.3.98.3). Catalysed by oxygen-independent coproporphyrinogen III oxidase: hemN (NIS_0364).
Step 9: Protoporphyrinogen IX => Protoporphyrin. Protoporphyrinogen IX + 3 Acceptor <=> Protoporphyrin + 3 Reduced acceptor (R12605, EC 1.3.99.-). Catalysed by protoporphyrinogen IX oxidase: NIS_0204.
Step 10: Protoporphyrin => Heme. Protoporphyrin + Fe2+ <=> Heme + 2 H+ (R00310, EC 4.98.1.1). Catalysed by protoporphyrin/coproporphyrin ferrochelatase: hemH (NIS_0734).

Siroheme biosynthesis, glutamyl-tRNA => siroheme (module M00846, partly present):
Step 1: L-Glutamyl-tRNA(Glu) => (S)-4-Amino-5-oxopentanoate. Reaction R04109 (hemA), as in step 2 of module M00121.
Step 2: (S)-4-Amino-5-oxopentanoate => 5-Aminolevulinate. Reaction R02272 (hemL), as in step 3 of module M00121.
Step 3: 5-Aminolevulinate => Porphobilinogen. Reaction R00036 (hemB), as in step 4 of module M00121.
Step 4: Porphobilinogen => Hydroxymethylbilane. Reaction R00084 (hemC), as in step 5 of module M00121.
Step 5: Hydroxymethylbilane => Uroporphyrinogen III. Reaction R03165 (NIS_1338), as in step 6 of module M00121.
Step 6: Uroporphyrinogen III => Precorrin 2. 2 S-Adenosyl-L-methionine + Uroporphyrinogen III <=> 2 S-Adenosyl-L-homocysteine + Precorrin 2 (R03194, EC 2.1.1.107). Catalysed by uroporphyrin-III C-methyltransferase: NIS_1790.
Step 7: Precorrin 2 => Sirohydrochlorin. Precorrin 2 + NAD+ <=> Sirohydrochlorin + NADH + H+ (R03947, EC 1.3.1.76). Catalysed by precorrin-2 dehydrogenase: NIS_1777.
Step 8: Sirohydrochlorin => Siroheme. Reaction R02864. No gene is listed for this step.

Further reactions:
  Cob(II)yrinate a,c diamide => Adenosyl cobyrinate a,c diamide. 2 ATP + 2 Cob(II)yrinate a,c diamide + [Reduced NADPH---hemoprotein reductase] <=> 2 Triphosphate + 2 Adenosyl cobyrinate a,c diamide + [Oxidized NADPH---hemoprotein reductase] (R12184, EC 2.5.1.17). Catalysed by cob(I)alamin adenosyltransferase: btuR (NIS_0552).
  Coproporphyrin III => Fe-coproporphyrin III. Fe-coproporphyrin III + 2 H+ <=> Coproporphyrin III + Fe2+ (R11329, EC 4.99.1.9). Catalysed by protoporphyrin/coproporphyrin ferrochelatase: hemH.
  Siroheme => 12,18-Didecarboxysiroheme. Siroheme <=> 12,18-Didecarboxysiroheme + 2 CO2 (R12000, EC 4.1.1.111). Catalysed by siroheme decarboxylase: NIS_1776.
  Cob(I)yrinate a,c diamide => Adenosyl cobyrinate a,c diamide. Cob(I)yrinate a,c diamide + ATP <=> Adenosyl cobyrinate a,c diamide + Triphosphate (R05220, EC 2.5.1.17). Catalysed by cob(I)alamin adenosyltransferase: btuR.
  Uroporphyrinogen I => Coproporphyrinogen I. Uroporphyrinogen I <=> Coproporphyrinogen I + 4 CO2 (R04972, EC 4.1.1.37). Catalysed by uroporphyrinogen decarboxylase: hemE.
  Fe2+ => Fe3+. Oxygen + 4 Fe2+ + 4 H+ <=> 4 Fe3+ + 2 H2O (R00078, EC 1.16.3.1). Catalysed by bacterioferritin: NIS_1151.
  Dihydro-heme d1 => Heme d1. Dihydro-heme d1 + Acceptor <=> Heme d1 + Reduced acceptor (R12698). Catalysed by dihydro-heme d1 dehydrogenase: NIS_1793.
  Cob(I)alamin => Cobamide coenzyme. ATP + Cob(I)alamin <=> Triphosphate + Cobamide coenzyme (R01492, EC 2.5.1.17). Catalysed by cob(I)alamin adenosyltransferase: btuR.
  Cobinamide => Adenosyl cobinamide. ATP + Cobinamide <=> Triphosphate + Adenosyl cobinamide (R07268, EC 2.5.1.17). Catalysed by cob(I)alamin adenosyltransferase: btuR.

Compounds on the reference map, across all species:
L-Glutamate; Heme; Glycine; L-Threonine; Cobamide coenzyme; 5-Aminolevulinate; Bilirubin; Biliverdin; Cytochrome c; Cob(II)alamin; Siroheme; Cob(I)alamin; Porphobilinogen; Aquacob(III)alamin; Hydroxymethylbilane; Uroporphyrinogen III; Protoporphyrinogen IX; Hemoglobin; Chlorophyllide; Protoporphyrin; Precorrin 2; Uroporphyrin III; 4,5-Dioxopentanoate; Cyanocobalamin; Protochlorophyllide; L-Glutamyl-tRNA(Glu); Transferrin[Fe(II)]2; Dimethylbenzimidazole; Transferrin[Fe(III)]2; (R)-1-Aminopropan-2-ol; Coproporphyrinogen III; Aminoimidazole ribotide; Magnesium protoporphyrin; (S)-4-Amino-5-oxopentanoate; D-1-Aminopropan-2-ol O-phosphate; Magnesium protoporphyrin monomethyl ester; N1-(5-Phospho-alpha-D-ribosyl)-5,6-dimethylbenzimidazole; Chlorophyll a; Chlorophyll b; Uroporphyrinogen I; Uroporphyrin I; Coproporphyrinogen I; Coproporphyrin I; Coproporphyrin III; Precorrin 3A; Cobyrinate; Cobinamide; alpha-Ribazole; Coenzyme F430; Sirohydrochlorin; Apoferritin; Apotransferrin; Oxyhemoglobin; Myoglobin; Cytochrome a; Catalase; Peroxidase; (3Z)-Phycocyanobilin; Bilirubin beta-diglucuronide; L-Urobilinogen; I-Urobilinogen; D-Urobilinogen; L-Urobilin; Urobilin; D-Urobilin; Pheophytin a; Bacteriopheophytin; (3Z)-Phycoerythrobilin; (3Z)-Phytochromobilin; Precorrin 6Y; Precorrin 6X; Hydrogenobyrinate; Precorrin 3B; Precorrin 4; Precorrin 8X; Precorrin 5; Hydrogenobyrinate a,c diamide; Cob(II)yrinate a,c diamide; Cob(I)yrinate a,c diamide; Adenosyl cobyrinate a,c diamide; Adenosyl cobyrinate hexaamide; Adenosyl cobinamide; Adenosyl cobinamide phosphate; Adenosine-GDP-cobinamide; Bacteriochlorophyll a; Bacteriochlorophyll b; Cobalt-sirohydrochlorin; Cobalt-precorrin 4; Cobalt-precorrin 6; Cobalt-dihydro-precorrin 6; Cobalt-precorrin 8; 15,16-Dihydrobiliverdin; 13(1)-Hydroxy-magnesium-protoporphyrin IX 13-monomethyl ester; 13(1)-Oxo-magnesium-protoporphyrin IX 13-monomethyl ester; Divinylprotochlorophyllide; Divinyl chlorophyllide a; Divinylchlorophyll a; Zn-Bacteriochlorophyll a; L-Threonine O-3-phosphate; Fe2+; Fe3+; Heme A; Heme O; Cobalt-precorrin 5A; Cobalt-precorrin 5B; Cobalt-precorrin 7; 7(1)-Hydroxychlorophyllide a; Chlorophyllide b; Cobalt-factor III; Pheophorbide a; Red chlorophyll catabolite; Pyropheophorbide a; Primary fluorescent chlorophyll catabolite; 7(1)-Hydroxychlorophyll a; 3-Vinylbacteriochlorophyllide a; 3-Hydroxyethylbacteriochlorophyllide a; 3-Hydroxyethylchlorophyllide a; Bacteriochlorophyllide a; Bacteriochlorophyllide b; 8-Ethyl-12-methyl-3-vinylbacteriochlorophyllide d; Bacteriochlorophyllide d; Bacteriochlorophyllide c; Bacteriochlorophyll d; Bacteriochlorophyll c; Ferritin; 5-Oxo-delta-bilirubin; Geranylgeranyl bacteriochlorophyllide a; Fe-coproporphyrin III; 8,12-Diethyl-3-vinylbacteriochlorophyllide d; 12-Ethyl-8-propyl-3-vinylbacteriochlorophyllide d; 12-Ethyl-8-isobutyl-3-vinylbacteriochlorophyllide d; 8-Ethyl-12-methylbacteriochlorophyllide d; 8,12-Diethylbacteriochlorophyllide d; 12-Ethyl-8-propylbacteriochlorophyllide d; 12-Ethyl-8-isobutylbacteriochlorophyllide d; Geranylgeranyl bacteriochlorophyllide b; Nickel-sirohydrochlorin; Nickel-sirohydrochlorin a,c-diamide; 15,17(3)-Seco-F430-17(3)-acid; Bacteriochlorophyllide e; Biliverdin-IX-delta; Biliverdin-IX-beta; 5-Hydroxybenzimidazole; 12,18-Didecarboxysiroheme; Dihydro-heme d1; Heme d1; 5-Methoxybenzimidazole; 5-Methoxy-6-methylbenzimidazole

Modules complete in this genome:
  Heme biosynthesis, plants and bacteria, glutamate => heme (M00121)

Related pathways:
  Purine metabolism; Alanine, aspartate and glutamate metabolism; Glycine, serine and threonine metabolism; Riboflavin metabolism
